1,4-dihydroxy-2-naphthoate biosynthesis in Propionibacterium freudenreichii subsp. shermanii CIRM-BIA1

Class: Quinol/quinone metabolism. Proteins placed by automatic annotation (unreviewed entries).

Sub-pathway: 1,4-dihydroxy-2-naphthoate from chorismate
Step 2 of 7: 2-succinyl-5-enolpyruvyl-6-hydroxy-3-cyclohexene-1-carboxylic-acid synthase (EC 2.2.1.9). Genes: menD (PFREUD_07490, D7GCL9)
  isochorismate + 2-oxoglutarate + H(+) = 5-enolpyruvoyl-6-hydroxy-2-succinyl-cyclohex-3-ene-1-carboxylate + CO2 [RHEA:25593]
Step 4 of 7: o-succinylbenzoate synthase (EC 4.2.1.113). Genes: menC (PFREUD_07480, D7GCL8)
  (1R,6R)-6-hydroxy-2-succinyl-cyclohexa-2,4-diene-1-carboxylate = 2-succinylbenzoate + H2O [RHEA:10196]
Step 6 of 7: 1,4-dihydroxy-2-naphthoyl-CoA synthase (EC 4.1.3.36). Genes: menB (PFREUD_07540, D7GCM4)
  2-succinylbenzoyl-CoA + H(+) = 1,4-dihydroxy-2-naphthoyl-CoA + H2O [RHEA:26562]
